One subsystem of EMBL GEMs Corynebacterium imitans DSM 44264, a genome-scale metabolic model of Corynebacterium imitans DSM 44264: 8 reactions and 9 genes.
The model file names no subsystems; reactions are grouped by the subsystem or pathway that their identifiers have in BiGG, VMH, KEGG or MetaCyc, so a group may be only a fragment of its pathway.

1. Acetate kinase, EC 2.7.2.15
   Acetate + ATP <=> Acetyl phosphate + ADP  (cytosol)
   Genes: WP_038592575.1 or WP_038592587.1

2. Phosphotransacetylase, EC 2.3.1.8
   Acetyl-CoA + Phosphate <=> Acetyl phosphate + CoA  (cytosol)
   Genes: WP_038592577.1

3. Alcohol dehydrogenase (ethanol), EC 1.1.1.71
   Ethanol + NAD+ <=> Acetaldehyde + H+ + NADH  (cytosol)
   Genes: WP_038593348.1

4. Acetaldehyde dehydrogenase (acetylating), EC 1.2.1.10
   Acetaldehyde + CoA + NAD+ <=> Acetyl-CoA + H+ + NADH  (cytosol)
   Genes: WP_038593260.1

5. Aldose reductase (acetol)
   Acetol + H+ + NADPH => (S)-Propane-1,2-diol + NADP+  (cytosol)

6. (S)-Malate:(acceptor) oxidoreductase, EC 1.1.5.4
   FAD + L-Malate => FADH2 + Oxaloacetate  (cytosol)
   Genes: WP_038591203.1

7. Oxaloacetate decarboxylase, EC 4.1.1.3
   H+ + Oxaloacetate => CO2 + Pyruvate  (cytosol)
   Genes: WP_038588970.1

8. Pyruvate formate lyase, EC 2.3.1.54
   CoA + Pyruvate => Acetyl-CoA + Formate  (cytosol)
   Genes: WP_038590553.1 or (WP_038590549.1 and WP_038590553.1)

Subsystem: Pyruvate metabolism